A KEGG organism pathway
Organism: Leishmania braziliensis (Eukaryotes > Protists > Euglenozoa > Kinetoplasts)
The steps and any description are KEGG's general ones. This genome's genes are matched to them by orthology.

[Reaction sequence 1]
Step 1: UDP => dUDP. dUDP + Thioredoxin disulfide + H2O <=> Thioredoxin + UDP (R02018, EC 1.17.4.1). Catalysed by ribonucleoside-diphosphate reductase subunit M1: LBRM_28_0960; ribonucleoside-diphosphate reductase subunit M2: LBRM_22_1170, LBRM_27_2230.
Step 2: dUDP <=> dUTP. ATP + dUDP <=> ADP + dUTP (R02331, EC 2.7.4.6). Catalysed by nucleoside-diphosphate kinase: LBRM_20_2560, LBRM_32_3200, LBRM_32_3210, LBRM_34_3850.
Step 3: dUTP => dUMP. dUTP + H2O <=> dUMP + Diphosphate (R02100, EC 3.6.1.23). Catalysed by dUTP diphosphatase: LBRM_06_0570.
Step 4: dUMP => dTMP. dUMP + 5,10-Methylenetetrahydrofolate <=> Dihydrofolate + dTMP (R02101, EC 2.1.1.45). Catalysed by dihydrofolate reductase / thymidylate synthase: LBRM_06_0830.
Step 5: dTMP => dTDP. ATP + dTMP <=> ADP + dTDP (R02094, EC 2.7.4.9). Catalysed by dTMP kinase: LBRM_10_0060.
Step 6: dTDP <=> dTTP. ATP + dTDP <=> ADP + dTTP (R02093, EC 2.7.4.6). Catalysed by nucleoside-diphosphate kinase: LBRM_20_2560, LBRM_32_3200, LBRM_32_3210, LBRM_34_3850.

[Reaction sequence 2]
Step 1: UMP <=> UDP. ATP + UMP <=> ADP + UDP (R00158, EC 2.7.4.14). Catalysed by UMP-CMP kinase 2, mitochondrial: LBRM_01_0120.
Step 2: UDP <=> UTP. ATP + UDP <=> ADP + UTP (R00156, EC 2.7.4.6). Catalysed by nucleoside-diphosphate kinase: LBRM_20_2560, LBRM_32_3200, LBRM_32_3210, LBRM_34_3850.
Step 3: UTP => CTP. ATP + UTP + Ammonia <=> ADP + Orthophosphate + CTP (R00571, EC 6.3.4.2). Catalysed by CTP synthase: LBRM_20_4800. Alternatively: ATP + UTP + L-Glutamine + H2O <=> ADP + Orthophosphate + CTP + L-Glutamate (R00573, EC 6.3.4.2). Catalysed by CTP synthase: LBRM_20_4800.
Step 4: CTP <=> CDP. ATP + CDP <=> ADP + CTP (R00570, EC 2.7.4.6). Catalysed by nucleoside-diphosphate kinase: LBRM_20_2560, LBRM_32_3200, LBRM_32_3210, LBRM_34_3850.

[Reaction sequence 3]
Step 1: ADP => dADP. dADP + Thioredoxin disulfide + H2O <=> Thioredoxin + ADP (R02017, EC 1.17.4.1). Catalysed by ribonucleoside-diphosphate reductase subunit M1: LBRM_28_0960; ribonucleoside-diphosphate reductase subunit M2: LBRM_22_1170, LBRM_27_2230.
Step 2: dADP => dATP. ATP + dADP <=> ADP + dATP (R01137, EC 2.7.4.6). Catalysed by nucleoside-diphosphate kinase: LBRM_20_2560, LBRM_32_3200, LBRM_32_3210, LBRM_34_3850.
Step 3: New starting compound: GDP => dGDP. dGDP + Thioredoxin disulfide + H2O <=> GDP + Thioredoxin (R02019, EC 1.17.4.1). Catalysed by ribonucleoside-diphosphate reductase subunit M1: LBRM_28_0960; ribonucleoside-diphosphate reductase subunit M2: LBRM_22_1170, LBRM_27_2230.
Step 4: dGDP => dGTP. ATP + dGDP <=> ADP + dGTP (R01857, EC 2.7.4.6). Catalysed by nucleoside-diphosphate kinase: LBRM_20_2560, LBRM_32_3200, LBRM_32_3210, LBRM_34_3850.
Step 5: New starting compound: CDP => dCDP. dCDP + Thioredoxin disulfide + H2O <=> Thioredoxin + CDP (R02024, EC 1.17.4.1). Catalysed by ribonucleoside-diphosphate reductase subunit M1: LBRM_28_0960; ribonucleoside-diphosphate reductase subunit M2: LBRM_22_1170, LBRM_27_2230.
Step 6: dCDP <=> dCTP. ATP + dCDP <=> ADP + dCTP (R02326, EC 2.7.4.6). Catalysed by nucleoside-diphosphate kinase: LBRM_20_2560, LBRM_32_3200, LBRM_32_3210, LBRM_34_3850.
Step 7: New starting compound: UDP => dUDP. Reaction R02018 (LBRM_28_0960, LBRM_22_1170, LBRM_27_2230), as in step 1 of reaction sequence 1.
Step 8: dUDP <=> dUTP. Reaction R02331 (LBRM_20_2560, LBRM_32_3200, LBRM_32_3210, LBRM_34_3850), as in step 2 of reaction sequence 1.

[Further reactions]
  L-Glutamine => Carbamoyl phosphate. 2 ATP + L-Glutamine + HCO3- + H2O <=> 2 ADP + Orthophosphate + L-Glutamate + Carbamoyl phosphate (R00575, EC 6.3.5.5). Catalysed by carbamoyl-phosphate synthase: LBRM_16_0600.
  Carbamoyl phosphate => N-Carbamoyl-L-aspartate. Carbamoyl phosphate + L-Aspartate <=> Orthophosphate + N-Carbamoyl-L-aspartate (R01397, EC 2.1.3.2). Catalysed by aspartate carbamoyltransferase catalytic subunit: LBRM_16_0560.
  N-Carbamoyl-L-aspartate <=> (S)-Dihydroorotate. (S)-Dihydroorotate + H2O <=> N-Carbamoyl-L-aspartate (R01993, EC 3.5.2.3). Catalysed by dihydroorotase: LBRM_16_0590.
  (S)-Dihydroorotate <=> Orotate. (S)-Dihydroorotate + Fumarate <=> Orotate + Succinate (R01867, EC 1.3.98.1). Catalysed by dihydroorotate dehydrogenase (fumarate): DHODH (LBRM_16_0550).
  Orotate + 5-Phospho-alpha-D-ribose 1-diphosphate <=> Orotidine 5'-phosphate. Orotidine 5'-phosphate + Diphosphate <=> Orotate + 5-Phospho-alpha-D-ribose 1-diphosphate (R01870, EC 2.4.2.10). Catalysed by uridine monophosphate synthetase: LBRM_16_0570.
  Orotidine 5'-phosphate => UMP. Orotidine 5'-phosphate <=> UMP + CO2 (R00965, EC 4.1.1.23). Catalysed by uridine monophosphate synthetase: LBRM_16_0570.
  Uracil => UMP. UMP + Diphosphate <=> Uracil + 5-Phospho-alpha-D-ribose 1-diphosphate (R00966, EC 2.4.2.9). Catalysed by uracil phosphoribosyltransferase: LBRM_20_1010.
  Uridine => Uracil. Uridine + H2O <=> Uracil + D-Ribose (R01080, EC 3.2.2.3). Catalysed by inosine/uridine nucleosidase: LBRM_18_1610.
  UDP => UMP. UDP + H2O <=> UMP + Orthophosphate (R00155, EC 3.6.1.6). Catalysed by ectonucleoside triphosphate diphosphohydrolase 5/6: LBRM_15_0030.
  dUMP => dUDP. ATP + dUMP <=> ADP + dUDP (R02098, EC 2.7.4.9). Catalysed by dTMP kinase: LBRM_10_0060.
  dUMP => Deoxyuridine. dUMP + H2O <=> Deoxyuridine + Orthophosphate (R02102, EC 3.1.3.89). Catalysed by 5'-deoxynucleotidase: LBRM_34_4100.
  Deoxyuridine => dUMP. ATP + Deoxyuridine <=> ADP + dUMP (R02099, EC 2.7.1.21). Catalysed by thymidine kinase: LBRM_21_1410.
  dTMP => Thymidine. dTMP + H2O <=> Thymidine + Orthophosphate (R01569, EC 3.1.3.89). Catalysed by 5'-deoxynucleotidase: LBRM_34_4100.
  Thymidine => dTMP. ATP + Thymidine <=> ADP + dTMP (R01567, EC 2.7.1.21). Catalysed by thymidine kinase: LBRM_21_1410.
  CMP <=> CDP. ATP + CMP <=> ADP + CDP (R00512, EC 2.7.4.14). Catalysed by UMP-CMP kinase 2, mitochondrial: LBRM_01_0120.
  dCMP => Deoxycytidine. dCMP + H2O <=> Deoxycytidine + Orthophosphate (R01664, EC 3.1.3.89). Catalysed by 5'-deoxynucleotidase: LBRM_34_4100.
  dCMP <=> dCDP. ATP + dCMP <=> ADP + dCDP (R01665, EC 2.7.4.14). Catalysed by UMP-CMP kinase 2, mitochondrial: LBRM_01_0120.
  2'-Deoxy-5-hydroxymethylcytidine-5'-diphosphate => 2'-Deoxy-5-hydroxymethylcytidine-5'-triphosphate. 2'-Deoxy-5-hydroxymethylcytidine-5'-diphosphate + ATP <=> 2'-Deoxy-5-hydroxymethylcytidine-5'-triphosphate + ADP (R00139, EC 2.7.4.6). Catalysed by nucleoside-diphosphate kinase: LBRM_20_2560, LBRM_32_3200, LBRM_32_3210, LBRM_34_3850.
  Deoxycytidine => Deoxyuridine. Deoxycytidine + H2O <=> Deoxyuridine + Ammonia (R02485, EC 3.5.4.5). Catalysed by cytidine deaminase: LBRM_17_0340.
  Cytidine => Uridine. Cytidine + H2O <=> Uridine + Ammonia (R01878, EC 3.5.4.5). Catalysed by cytidine deaminase: LBRM_17_0340.

[Compounds on the reference map, across all species]
UDP; DNA; RNA; CMP; CTP; L-Glutamine; UTP; Urea; beta-Alanine; UMP; Uracil; CDP; 5-Phospho-alpha-D-ribose 1-diphosphate; Carbamoyl phosphate; Thymine; Thymidine; 3-Oxopropanoate; dCMP; Orotate; Uridine; (S)-Dihydroorotate; dTDP; dTMP; dUMP; Cytosine; Malonate; 5,6-Dihydrouracil; N-Carbamoyl-L-aspartate; dCTP; dTTP; dUTP; Cytidine; Deoxyuridine; 2-Deoxy-D-ribose 1-phosphate; dCDP; Barbiturate; Deoxycytidine; 3',5'-Cyclic CMP; 3-Hydroxypropanoate; Orotidine 5'-phosphate; Pseudouridine 5'-phosphate; (R)-3-Amino-2-methylpropanoate; dUDP; 3'-UMP; Carbamate; Pseudouridine; Methylmalonate; 2',3'-Cyclic CMP; 2',3'-Cyclic UMP; 5-Methylcytosine; 3-Ureidopropionate; 5-Hydroxymethyldeoxycytidylate; 5-Methylbarbiturate; 3'-CMP; P1,P4-Bis(5'-uridyl) tetraphosphate; 2'-Deoxy-5-hydroxymethylcytidine-5'-diphosphate; 2'-Deoxy-5-hydroxymethylcytidine-5'-triphosphate; 3-Oxo-3-ureidopropanoate; (Z)-3-Ureidoacrylate peracid; (Z)-3-Peroxyaminoacrylate; Aminoacrylate; Ureidoacrylate; 3-Oxo-3-ureidoisobutyrate; (R)-5,6-Dihydrothymine; (R)-3-Ureidoisobutyrate; 3',5'-Cyclic UMP

This pathway is Pyrimidine metabolism - Leishmania braziliensis.
KEGG pathway lbz00240
Class: Metabolism > Nucleotide metabolism

[Modules complete in this genome]
  Pyrimidine ribonucleotide biosynthesis, UMP => UDP/UTP,CDP/CTP (M00052)
  Deoxyribonucleotide biosynthesis, ADP/GDP/CDP/UDP => dATP/dGTP/dCTP/dUTP (M00053)
  Pyrimidine deoxyribonucleotide biosynthesis, UDP => dTTP (M00938)

[Related pathways]
  Pentose phosphate pathway; Arginine biosynthesis; Alanine, aspartate and glutamate metabolism; Valine, leucine and isoleucine degradation; beta-Alanine metabolism
